One subsystem of AGORA2 Proteus vulgaris FDAARGOS 556, a genome-scale metabolic model of Proteus vulgaris FDAARGOS 556, version 2.01: 10 reactions and 14 genes.
Reactions are grouped by the subsystem they have in other AGORA2 strains.

1. 3-deoxy-D-arabino-heptulosonate 7-phosphate synthetase, EC 4.1.2.15
   D-Erythrose 4-phosphate + H2O + Phosphoenolpyruvate → 2-Dehydro-3-deoxy-D-arabino-heptonate 7-phosphate + phosphate  (cytoplasm)
   Genes: unknown genes and (Proteus_vulgaris_FDAARGOS_556__.RAST.CDS.627 or Proteus_vulgaris_FDAARGOS_556__.RAST.CDS.1179 or Proteus_vulgaris_FDAARGOS_556__.RAST.CDS.507)

2. 3-dehydroquinate synthase, EC 4.2.3.4
   2-Dehydro-3-deoxy-D-arabino-heptonate 7-phosphate → 3-Dehydroquinate + phosphate  (cytoplasm)
   Genes: Proteus_vulgaris_FDAARGOS_556__.RAST.CDS.3378

3. 3-dehydroquinate dehydratase, irreversible, EC 4.2.1.10
   3-Dehydroquinate → 3-Dehydroshikimate + H2O  (cytoplasm)
   Genes: Proteus_vulgaris_FDAARGOS_556__.RAST.CDS.42

4. shikimate dehydrogenase, EC 1.1.1.25
   3-Dehydroshikimate + H+ + NADPH ⇌ NADP+ + Shikimate  (cytoplasm)
   Genes: Proteus_vulgaris_FDAARGOS_556__.RAST.CDS.3612

5. shikimate kinase, EC 2.7.1.71
   ATP + Shikimate → ADP + H+ + Shikimate 5-phosphate  (cytoplasm)
   Genes: Proteus_vulgaris_FDAARGOS_556__.RAST.CDS.489 or Proteus_vulgaris_FDAARGOS_556__.RAST.CDS.3377

6. 3-phosphoshikimate 1-carboxyvinyltransferase, EC 2.5.1.19
   Phosphoenolpyruvate + Shikimate 5-phosphate ⇌ 5-O-(1-Carboxyvinyl)-3-phosphoshikimate + phosphate  (cytoplasm)
   Genes: Proteus_vulgaris_FDAARGOS_556__.RAST.CDS.758

7. chorismate synthase, EC 4.2.3.5
   5-O-(1-Carboxyvinyl)-3-phosphoshikimate → chorismate + phosphate  (cytoplasm)
   Genes: Proteus_vulgaris_FDAARGOS_556__.RAST.CDS.2236

8. L-arogenate:2-oxoglutarate aminotransferase, EC 2.6.1.57
   L-Arogenate + Oxaloacetate ⇌ L-aspartate + Prephenate  (cytoplasm)
   Genes: Proteus_vulgaris_FDAARGOS_556__.RAST.CDS.3094 or Proteus_vulgaris_FDAARGOS_556__.RAST.CDS.1627

9. prephenate dehydratase, EC 4.2.1.51
   H+ + Prephenate → CO2 + H2O + keto-phenylpyruvate  (cytoplasm)
   Genes: Proteus_vulgaris_FDAARGOS_556__.RAST.CDS.512

10. Phenylalanine Transaminase, EC 2.6.1.1, 2.6.1.42, 2.6.1.5, 2.6.1.57, 2.6.1.58, 2.6.1.9
   2-Oxoglutarate + L-phenylalanine ⇌ L-glutamate + keto-phenylpyruvate  (cytoplasm)
   Genes: Proteus_vulgaris_FDAARGOS_556__.RAST.CDS.3094 or (unknown gene and Proteus_vulgaris_FDAARGOS_556__.RAST.CDS.709) or Proteus_vulgaris_FDAARGOS_556__.RAST.CDS.1627

Genes: Proteus_vulgaris_FDAARGOS_556__.RAST.CDS.2236, Proteus_vulgaris_FDAARGOS_556__.RAST.CDS.627, Proteus_vulgaris_FDAARGOS_556__.RAST.CDS.1179, Proteus_vulgaris_FDAARGOS_556__.RAST.CDS.507, Proteus_vulgaris_FDAARGOS_556__.RAST.CDS.3378, Proteus_vulgaris_FDAARGOS_556__.RAST.CDS.42, Proteus_vulgaris_FDAARGOS_556__.RAST.CDS.3094, Proteus_vulgaris_FDAARGOS_556__.RAST.CDS.1627, Proteus_vulgaris_FDAARGOS_556__.RAST.CDS.709, Proteus_vulgaris_FDAARGOS_556__.RAST.CDS.512, Proteus_vulgaris_FDAARGOS_556__.RAST.CDS.758, Proteus_vulgaris_FDAARGOS_556__.RAST.CDS.3612, Proteus_vulgaris_FDAARGOS_556__.RAST.CDS.489, Proteus_vulgaris_FDAARGOS_556__.RAST.CDS.3377

Subsystem: Phenylalanine metabolism